Gut microbiome atlas model msp_0860: Steroid hormone biosynthesis
Organism: unclassified Intestinibacter (metagenomic species pangenome msp_0860)
4 reactions.
The model file names no subsystems; reactions are grouped by the subsystem or pathway that their identifiers have in BiGG, VMH, KEGG or MetaCyc, so a group may be only a fragment of its pathway.

reaction | equation | compartment | EC | gene rule | PMID
rxn03301: Cortolone:NAD+ oxidoreductase | NADH + H+ + Urocortisone => NAD + Cortolone | cytosol | 1.1.1.53 | - | -
rxn03304: Cortol:NAD+ oxidoreductase | NADH + H+ + Urocortisol => NAD + Cortol | cytosol | 1.1.1.53 | - | -
rxn03313: 3alpha,20alpha,21-Trihydroxy-5beta-pregnane-11-one:NAD+ | NADH + H+ + 5beta-Pregnane-3alpha,21-diol-11,20-dione => NAD + 3alpha,20alpha,21-Trihydroxy-5beta-pregnane-11-one | cytosol | 1.1.1.53 | - | -
rxn03316: Pregnanediol:NAD+ oxidoreductase | NADH + H+ + 3alpha-Hydroxy-5beta-pregnane-20-one => NAD + Diol | cytosol | 1.1.1.53 | - | -